Organism: Sapajus apella. Proteins placed by automatic annotation (unreviewed entries).

Sub-pathway: 5-aminolevulinate from glycine
Step 1 of 1: 5-aminolevulinate synthase (EC 2.3.1.37). Genes: ALAS2 (A0A6J3GX71), ALAS1 (A0A6J3ITT3)
  succinyl-CoA + glycine + H(+) = 5-aminolevulinate + CO2 + CoA [RHEA:12921]

Sub-pathway: coproporphyrinogen-III from 5-aminolevulinate
Step 1 of 4: porphobilinogen synthase (EC 4.2.1.24). Genes: ALAD (A0A6J3EU63)
  2 5-aminolevulinate = porphobilinogen + 2 H2O + H(+) [RHEA:24064]
Step 2 of 4: hydroxymethylbilane synthase (EC 2.5.1.61). Genes: HMBS (A0A6J3IF48)
  4 porphobilinogen + H2O = hydroxymethylbilane + 4 NH4(+) [RHEA:13185]
Step 3 of 4: uroporphyrinogen-III synthase (EC 4.2.1.75). Genes: UROS (A0A6J3I5N9)
  hydroxymethylbilane = uroporphyrinogen III + H2O [RHEA:18965]
Step 4 of 4: uroporphyrinogen decarboxylase (EC 4.1.1.37). Genes: UROD (A0A6J3FC70)
  uroporphyrinogen III + 4 H(+) = coproporphyrinogen III + 4 CO2 [RHEA:19865]
  uroporphyrinogen I + 4 H(+) = coproporphyrinogen I + 4 CO2 [RHEA:31239]

Sub-pathway: protoporphyrinogen-IX from coproporphyrinogen-III (O2 route)
Step 1 of 1: coproporphyrinogen oxidase (EC 1.3.3.3). Genes: CPOX (A0A6J3JKX1)
  coproporphyrinogen III + O2 + 2 H(+) = protoporphyrinogen IX + 2 CO2 + 2 H2O [RHEA:18257]

Sub-pathway: protoporphyrin-IX from protoporphyrinogen-IX
Step 1 of 1: protoporphyrinogen oxidase (EC 1.3.3.4). Genes: LOC116531422 (A0A6J3FK40), PPOX (A0A6J3GFS2)
  protoporphyrinogen IX + 3 O2 = protoporphyrin IX + 3 H2O2 [RHEA:25576]

Not placed at a step:
Other members. Genes: HMBS (A0A6J3IGI1)

Pathway: protoporphyrin-IX biosynthesis (porphyrin-containing compound metabolism) in Sapajus apella.
